D-glycero-D-manno-heptose 7-phosphate biosynthesis in Ferruginivarius sediminum

Class: Carbohydrate biosynthesis. Proteins placed by automatic annotation (unreviewed entries).

Sub-pathway: D-glycero-alpha-D-manno-heptose 7-phosphate and D-glycero-beta-D-manno-heptose 7-phosphate from sedoheptulose 7-phosphate
Step 1 of 1: D-sedoheptulose-7-phosphate isomerase (EC 5.3.1.28). Genes: gmhA (DRB17_18230, A0A369TBS5)
  2 D-sedoheptulose 7-phosphate = D-glycero-alpha-D-manno-heptose 7-phosphate + D-glycero-beta-D-manno-heptose 7-phosphate [RHEA:27489]
